Coenzyme metabolism > tetrahydrofolate metabolism > tetrahydrofolate (THF) interconversions > 5,10-methenyl-THF synthetase
Digitaria exilis, MapMan bin assignment (PLAZA 5.0)

Identifier: 7.5.7.3
Parent bin: Coenzyme metabolism > tetrahydrofolate metabolism > tetrahydrofolate (THF) interconversions

Genes assigned to this bin (3):
- Dexi3B01G0004050
- Dexi3A01G0004040
- Dexi3B01G0004060
